Subunit: HBG1
Organism: Homo sapiens

Predicted complexes listed under this subunit:
- HBE1, HBG1 [hu.MAP3]
- HBE1, HBG1, CPEB4 [hu.MAP3]
- HBE1, HBG1, TTC19 [hu.MAP3]
- HBE1, HBG1, CPEB4, CPEB2 [hu.MAP3]
- HBG1, CPEB4, CPEB2, CPEB3 [hu.MAP3]
- HBE1, HBG1, CPEB4, CPEB2, CPEB3 [hu.MAP3]